A KEGG organism pathway
Organism: Mycoplasmopsis cynos (Prokaryotes > Bacteria > Mycoplasmatota > Mycoplasmopsis)
Projected from a reference pathway through KEGG orthologs, so not all of it need apply to this organism.

## Reactions
- Riboflavin => FMN. ATP + Riboflavin <=> ADP + FMN (R00549, EC 2.7.1.26). Catalysed by riboflavin kinase / FMN adenylyltransferase: MCYN0209 (MCYN_0209).
- FMN => FAD. ATP + FMN <=> Diphosphate + FAD (R00161, EC 2.7.7.2). Catalysed by riboflavin kinase / FMN adenylyltransferase: MCYN0209.

Name of this pathway: Riboflavin metabolism - Mycoplasmopsis cynos
KEGG pathway mcy00740
Class: Metabolism > Metabolism of cofactors and vitamins
